Target: Rftn1
Organism: Mus musculus (translated from human by orthology)
Identifier: Q6A0D4
Protein name: Raftlin

Regulation collected from pathway and interaction resources:
1. Myc (Myc proto-oncogene protein) inhibits Rftn1 [SPIKE; PMID 17093053]
2. Ar (Androgen receptor) regulates transcription of Rftn1 [HTRIdb; PMID 20610535]
3. Foxp3 (Forkhead box protein P3) regulates transcription of Rftn1 [HTRIdb; PMID 20554955]